N-acetylneuraminate metabolism in Callithrix jacchus

Class: Amino-sugar metabolism. Proteins placed by automatic annotation (unreviewed entries).

Member: N-acylneuraminate cytidylyltransferase (EC 2.7.7.43). Genes: CMAS (U3EIZ5)
  an N-acylneuraminate + CTP = a CMP-N-acyl-beta-neuraminate + diphosphate [RHEA:11344]
Other members. Genes: CMAS (A0A2R8PJJ8)
